EPR1 targets
Arabidopsis thaliana, PlantRegMap

Transcription factor gene: AT1G18330
Family: MYB_related
Product: Homeodomain-like superfamily protein
Method: promoter motif matches that lie in conserved elements or pass the FunTFBS conservation filter

Targets with a functional binding site (FunTFBS) (38):
ISA3, MTO3, TUB4, AT4G30090, AT5G02580, FKF1, AT2G18180, AT1G24267, LSM8, AT3G13310, AT1G20600, AT2G29170, MPK7, DPE2, AT5G49525, GRP7, AT3G56720, AT3G05425, AT1G20030, AT5G17000, AT1G54320, SNRK2.3, NUC-L1, AT4G34960, SVP,
AT3G05430, AT5G22920, ATMG00320, AT4G09012, PHS2, AT1G71000, PP2-A4, AT5G01880, AT1G54410, AT3G58795, DYL1, NYC1, COR27

Targets with a motif in a conserved element (83):
ACD32.1, AT3G28370, AT3G17020, AT2G28360, AT1G73020, AT4G16146, AT2G25190, AT5G64640, COL9, FBS1, HCAR, CCL, AT5G63990, AT2G36470, AT1G06470, AT4G24320, TUB9, ATMG00280, AT2G25970, AT5G21105, AT2G03310, WRKY29, TOC1, AT1G10657, AT3G27809,
BRU6, AT1G33340, PRR5, AT1G58122, AT5G64552, XBAT31, AT5G22860, AT1G76590, JMJD5, AT5G62360, MT2A, TKI1, AT2G07732, AT5G61590, ERF53, AT3G07030, AT5G22270, BBX8, EMB1968, VPS46.2, AT5G64550, UBC2, CBF2, AT5G03660, AT2G02750,
AT1G64760, AT5G40500, CYSB, SPS1F, AT5G12270, BBX28, BASS2, AT3G03170, AT4G02370, AT1G01500, UVR8, ANTR2, CAT3, Fes1B, RSH1, AZG2, ATPC1, BT4, SLD1, AT3G48950, AT5G44286, TZP, AT1G58120, HSFA6B, AT4G19970,
AT2G16365, CAT1, sks18, AT5G42420, AT2G03320, AT2G22080, PRMT11, AT1G27470
